Glycosylphosphatidylinositol-anchor biosynthesis in Brevibacterium marinum

Class: Glycolipid biosynthesis. Proteins placed by automatic annotation (unreviewed entries).

Other members. Genes: BKA07_002814 (A0A846RVF4)
